# GP1BA
Organism: Pan troglodytes

Ligands in cell-cell communication lists:
- F2: listed by ConnectomeDB2025; inferred from the human pair; PMID 11024046, 2933256
- KNG1: listed by ConnectomeDB2025; inferred from the human pair; PMID 9269768
- VWF: listed by ConnectomeDB2025; inferred from the human pair; PMID 12087105, 12183630, 6336654